Glycerol degradation I

Organism: Hordeum vulgare
Source: Plant Reactome R-HVU-1119321; GO: glycerol catabolic process (GO:0019563)

Inferred computationally, by protein orthology, from the curated rice pathway; names of forms and residue numbers follow that pathway's proteins.

Parent pathway: Carbohydrate metabolism

Steps in order:

(1) Glycerol kinase
Reaction: ATP + Glycerol => ADP + G3P
Takes place in: cytosol
Enzyme or catalyst: glycerol kinase, glycerol kinase activity (EC 2.7.1.30)
Where:
  G3P = sn-glycerol 3-phosphate(2-)
  glycerol kinase = any of LOC123428161, LOC123401819
Next: step 2

(2) Glycerol-3-phosphate dehydrogenase
Reaction: G3P + ubiquinone => DHAP + ubiquinol
Takes place in: cytosol
Enzyme or catalyst: LOC123424496, glycerol-3-phosphate dehydrogenase (quinone) activity (EC 1.1.5.3)
Where:
  ubiquinone = ubiquinones
  DHAP = glycerone phosphate(2-)

Members (3): LOC123401819, LOC123424496, LOC123428161